Organism: Bradyrhizobium niftali. Proteins placed by automatic annotation (unreviewed entries).

Sub-pathway: L-threonine from L-aspartate
Step 1 of 5: aspartate kinase (EC 2.7.2.4). Genes: E4K65_15545 (A0A4Y9LXQ5)
  L-aspartate + ATP = 4-phospho-L-aspartate + ADP [RHEA:23776]
Step 2 of 5: aspartate-semialdehyde dehydrogenase (EC 1.2.1.11). Genes: asd (E4K65_42975, A0A4Y9L512), asd (E4K65_18005, A0A4Y9LVZ3)
  L-aspartate 4-semialdehyde + phosphate + NADP(+) = 4-phospho-L-aspartate + NADPH + H(+) [RHEA:24284]
Step 4 of 5: homoserine kinase (EC 2.7.1.39). Genes: thrB (E4K65_36700, A0A4Y9LEZ4), thrB (E4K65_33035, A0A4Y9LNP3)
  L-homoserine + ATP = O-phospho-L-homoserine + ADP + H(+) [RHEA:13985]
Step 5 of 5: threonine synthase (EC 4.2.3.1). Genes: E4K65_36705 (A0A4Y9LCU9)
  O-phospho-L-homoserine + H2O = L-threonine + phosphate [RHEA:10840]

Not placed at a step:
Other members. Genes: E4K65_07745 (A0A4Y9M4B6)

Pathway: L-threonine biosynthesis (amino-acid biosynthesis) in Bradyrhizobium niftali.
